One subsystem of EMBL GEMs Friedmanniella flava CGMCC 4 6856, a genome-scale metabolic model of Friedmanniella flava CGMCC 4 6856: 88 reactions and 58 genes.
The model file names no subsystems; reactions are grouped by the subsystem or pathway that their identifiers have in BiGG, VMH, KEGG or MetaCyc, so a group may be only a fragment of its pathway.

reaction | equation | compartment | EC | gene rule | PMID
Adenosine deaminase | Adenosine + H+ + H2O -> Inosine + Ammonium | cytosol | 3.5.4.4 | WP_091177580.1 or WP_091177960.1 or WP_091183649.1 | -
Inosine hydrolase | H2O + Inosine -> Hypoxanthine + D-Ribose | cytosol | 3.2.2.8 | WP_091185040.1 | -
Hypoxanthine dehydrogenase | H2O + Hypoxanthine + Nicotinamide adenine dinucleotide -> H+ + Nicotinamide adenine dinucleotide - reduced + Xanthine | cytosol | 1.17.1.4 | WP_091182792.1 and WP_091182796.1 | -
Purine-nucleoside phosphorylase (Xanthosine) | Phosphate + Xanthosine <-> Alpha-D-Ribose 1-phosphate + Xanthine | cytosol | 2.4.2.1 | WP_091177984.1 | -
Purine-nucleoside phosphorylase (Adenosine) | Adenosine + Phosphate <-> Adenine + Alpha-D-Ribose 1-phosphate | cytosol | 2.4.2.1 | WP_091177984.1 | -
Adenine phosphoribosyltransferase | Adenine + 5-Phospho-alpha-D-ribose 1-diphosphate -> AMP + Diphosphate | cytosol | 2.4.2.8 | WP_091178958.1 | -
Purine-nucleoside phosphorylase (Deoxyadenosine) | Deoxyadenosine + Phosphate <-> 2-Deoxy-D-ribose 1-phosphate + Adenine | cytosol | 2.4.2.1 | WP_091177984.1 | -
Purine-nucleoside phosphorylase (Deoxyguanosine) | Deoxyguanosine + Phosphate <-> 2-Deoxy-D-ribose 1-phosphate + Guanine | cytosol | 2.4.2.4 | WP_091177984.1 | -
Purine-nucleoside phosphorylase (Deoxyinosine) | Deoxyinosine + Phosphate <-> 2-Deoxy-D-ribose 1-phosphate + Hypoxanthine | cytosol | 2.4.2.4 | WP_091177984.1 | -
Thymidine phosphorylase | Phosphate + Thymidine <-> 2-Deoxy-D-ribose 1-phosphate + Thymine | cytosol | 2.4.2.4 | WP_091186024.1 | -
Hypoxanthine phosphoribosyltransferase (Hypoxanthine) | Hypoxanthine + 5-Phospho-alpha-D-ribose 1-diphosphate -> IMP + Diphosphate | cytosol | 2.4.2.8 | WP_091177231.1 or WP_091181171.1 | -
Purine-nucleoside phosphorylase (Inosine) | Inosine + Phosphate <-> Hypoxanthine + Alpha-D-Ribose 1-phosphate | cytosol | 2.4.2.15 | WP_091177984.1 | -
Purine-nucleoside phosphorylase (Guanosine) | Guanosine + Phosphate <-> Guanine + Alpha-D-Ribose 1-phosphate | cytosol | 2.4.2.15 | WP_091177984.1 | -
Guanine deaminase | Guanine + H+ + H2O -> Ammonium + Xanthine | cytosol | 3.5.4.3 | WP_091182788.1 or WP_091183649.1 | -
Xanthine dehydrogenase | H2O + Nicotinamide adenine dinucleotide + Xanthine -> H+ + Nicotinamide adenine dinucleotide - reduced + Urate | cytosol | 1.17.1.4 | WP_091183516.1 or (WP_091182792.1 and WP_091182796.1) | -
Xanthine phosphoribosyltransferase | 5-Phospho-alpha-D-ribose 1-diphosphate + Xanthine -> Diphosphate + Xanthosine 5'-phosphate | cytosol | 2.4.2.8 | WP_091181171.1 | -
Guanine phosphoribosyltransferase | Guanine + 5-Phospho-alpha-D-ribose 1-diphosphate -> GMP + Diphosphate | cytosol | 2.4.2.8 | WP_091181171.1 | -
Guanylate kinase (GMP:ATP) | ATP + GMP <-> ADP + GDP | cytosol | 2.7.4.8 | WP_091179036.1 or WP_091179499.1 | -
Adenylate kinase | AMP + ATP <-> 2 ADP | cytosol | 2.7.4.3 | WP_091185061.1 | -
Adentylate kinase (GTP) | AMP + GTP <-> ADP + GDP | cytosol | 2.7.4.4 | WP_091185061.1 | -
Adenylate cyclase | ATP -> CAMP + Diphosphate | cytosol | 4.6.1.1 | WP_091177784.1 | -
3',5'-cyclic-nucleotide phosphodiesterase | CAMP + H2O -> AMP + H+ | cytosol | 3.1.4.53 | WP_091177647.1 | -
Adenosine kinase | Adenosine + ATP -> ADP + AMP + H+ | cytosol | 2.7.1.74 | WP_091185061.1 | -
Ap4A synthetase | 2 ATP + H+ -> P1,P4-Bis(5'-adenosyl) tetraphosphate + Diphosphate | cytosol | 2.7.7 | WP_091178541.1 | -
Ap4A hydrolase | P1,P4-Bis(5'-adenosyl) tetraphosphate + H2O -> 2 ADP + 2 H+ | cytosol | 3.6.1.41 | WP_091186979.1 | -
ATP amine hydrolysis (spontaneous) | ATP + H+ + H2O -> ITP + Ammonium | cytosol | 3.5.4.18 | none (spontaneous) | -
Adentylate kinase (ITP) | AMP + ITP <-> ADP + IDP | cytosol | - | WP_091185061.1 | -
Nucleoside-triphosphatase (ITP) | H2O + ITP -> H+ + IDP + Phosphate | cytosol | 3.6.1.5 | WP_091178648.1 | -
Nucleoside triphosphate pyrophosphorylase (itp) | H2O + ITP -> H+ + IMP + Diphosphate | cytosol | 3.6.1.8 | WP_091178178.1 | -
Cytosine deaminase | Cytosine + H+ + H2O -> Ammonium + Uracil | cytosol | 3.5.4.1 | WP_091177451.1 or WP_091177873.1 | -
Pyrimidine oxygenase | H+ + Nicotinamide adenine dinucleotide - reduced + O2 + Uracil -> Nicotinamide adenine dinucleotide + Ureidoacrylate peracid | cytosol | - | - | -
Peroxyureidoacrylate hydrolase | H2O + Ureidoacrylate peracid -> Carbamate + H+ + Peroxyaminoacrylate | cytosol | 3.5.1.110 | WP_091178684.1 | -
Carbamate deaminase | Carbamate + 2 H+ -> CO2 + Ammonium | cytosol | 4.2.1.104 | none (spontaneous) | -
Peroxyaminoacrylate reductase | Nicotinamide adenine dinucleotide - reduced + Peroxyaminoacrylate -> 3-Aminoacrylate + H2O + Nicotinamide adenine dinucleotide | cytosol | - | WP_091179681.1 | -
3-aminoacrylate hydrolase | 3-Aminoacrylate + H+ + H2O -> Malonate semialdehyde + Ammonium | cytosol | 3.5.1.- | WP_091183523.1 or WP_091185364.1 | -
Uracil phosphoribosyltransferase | 5-Phospho-alpha-D-ribose 1-diphosphate + Uracil -> Diphosphate + UMP | cytosol | 2.4.2.9 | WP_091177419.1 or WP_091178218.1 | -
UMP kinase | ATP + UMP <-> ADP + UDP | cytosol | 2.7.4.4 | WP_091179093.1 or WP_091179770.1 or WP_091186842.1 | -
Cytidine deaminase | Cytidine + H+ + H2O -> Ammonium + Uridine | cytosol | 3.5.4.5 | WP_091177959.1 | -
Uridine kinase  ATPUridine | ATP + Uridine -> ADP + H+ + UMP | cytosol | 2.7.1.48 | WP_091185361.1 | -
Uridine kinase (GTP:Uridine) | GTP + Uridine -> GDP + H+ + UMP | cytosol | 2.7.1.48 | WP_091185361.1 | -
ATP:cytidine 5'-phosphotransferase | ATP + Cytidine -> ADP + CMP + H+ | cytosol | 2.7.1.48 | WP_091185361.1 | -
Cytidine kinase (GTP) | Cytidine + GTP -> CMP + GDP + H+ | cytosol | 2.7.1.48 | WP_091185361.1 | -
Cytidylate kinase (CMP) | ATP + CMP <-> ADP + CDP | cytosol | 2.7.4.25 | WP_091179093.1 or WP_091186842.1 | -
Nucleoside-diphosphate kinase (ATP:CDP) | ATP + CDP <-> ADP + CTP | cytosol | 2.7.4.6 | WP_091178252.1 | -
Nucleoside-triphosphatase (CTP) | CTP + H2O -> CDP + H+ + Phosphate | cytosol | 3.6.1.5 | WP_091178648.1 | -
Ribonucleoside-diphosphate reductase (CDP) | CDP + Reduced thioredoxin -> DCDP + H2O + Oxidized thioredoxin | cytosol | 1.17.4.1 | WP_091177357.1 or WP_091182219.1 or WP_091184488.1 | -
Cytidylate kinase (dCMP) | ATP + DCMP <-> ADP + DCDP | cytosol | 2.7.4.25 | WP_091179093.1 | -
Nucleoside-diphosphate kinase (ATP:dCDP) | ATP + DCDP <-> ADP + DCTP | cytosol | 2.7.4.6 | WP_091178252.1 | -
DCTP deaminase | DCTP + H+ + H2O -> DUTP + Ammonium | cytosol | 3.5.4.13 | WP_091183939.1 | -
DUTP diphosphatase | DUTP + H2O -> DUMP + H+ + Diphosphate | cytosol | 3.6.1.23 | WP_091185779.1 or WP_091186950.1 | -
Thymidylate synthase | DUMP + 5,10-Methylenetetrahydrofolate -> 7,8-Dihydrofolate + DTMP | cytosol | 2.1.1.45 | WP_091178179.1 | -
DTMP kinase | ATP + DTMP <-> ADP + DTDP | cytosol | 2.7.4.9 | WP_091177311.1 | -
Nucleoside-diphosphate kinase (ATP:dTDP) | ATP + DTDP <-> ADP + DTTP | cytosol | 2.7.4.6 | WP_091178252.1 | -
Nucleoside triphosphate pyrophosphorylase (dttp) | DTTP + H2O -> DTMP + H+ + Diphosphate | cytosol | 3.6.1.19 | WP_091182846.1 or WP_091185779.1 | -
Uridylate kinase (dUMP) | ATP + DUMP <-> ADP + DUDP | cytosol | 2.7.4.9 | WP_091179093.1 | -
Nucleoside-diphosphate kinase (ATP:dUDP) | ATP + DUDP <-> ADP + DUTP | cytosol | 2.7.4.6 | WP_091178252.1 | -
Nucleoside triphosphate pyrophosphorylase (dctp) | DCTP + H2O -> DCMP + H+ + Diphosphate | cytosol | 3.6.1.65 | WP_091182457.1 or WP_091182846.1 or WP_091185779.1 | -
Nucleoside triphosphate pyrophosphorylase (ctp) | CTP + H2O -> CMP + H+ + Diphosphate | cytosol | 3.6.1.8 | WP_091182457.1 or WP_091182846.1 | -
Deoxyadenosine deaminase | Deoxyadenosine + H+ + H2O -> Deoxyinosine + Ammonium | cytosol | 3.5.4.4 | WP_091177580.1 | -
Deoxycytidine deaminase | Deoxycytidine + H+ + H2O -> Deoxyuridine + Ammonium | cytosol | 3.5.4.5 | - | -
Deoxyuridine kinase (ATP:Deoxyuridine) | ATP + Deoxyuridine -> ADP + DUMP + H+ | cytosol | 2.7.1.21 | WP_091181838.1 | -
Diguanylate cyclase | 2 GTP -> 2 Diphosphate + Cyclic diguanosine monophosphate | cytosol | - | WP_091177647.1 or WP_091177660.1 or WP_091177726.1 or WP_091177955.1 or WP_091177997.1 or WP_091178065.1 | -
GTP diphosphohydrolase | GTP + 2 H2O -> GMP + 2 H+ + 2 Phosphate | cytosol | 3.6.1.5 | WP_091178959.1 | -
GTP amine hydrolysis (spontaneous) | GTP + H+ + H2O -> Ammonium + XTP | cytosol | - | none (spontaneous) | -
Nucleoside triphosphate pyrophosphorylase (xtp) | H2O + XTP -> H+ + Diphosphate + Xanthosine 5'-phosphate | cytosol | 3.6.1.66 | WP_091178178.1 | -
Linear diguanylate phosphodiesterase | H2O + 5-Phosphoguanylyl(3->5)guanosine -> 2 GMP + H+ | cytosol | - | - | -
Nucleoside-diphosphate kinase (ATP:GDP) | ATP + GDP <-> ADP + GTP | cytosol | 2.7.4.6 | WP_091178252.1 | -
Nucleoside-diphosphate kinase (ATP:UDP) | ATP + UDP <-> ADP + UTP | cytosol | 2.7.4.6 | WP_091178252.1 | -
Nucleoside triphosphate pyrophosphorylase (utp) | H2O + UTP -> H+ + Diphosphate + UMP | cytosol | 3.6.1.8 | WP_091182846.1 | -
Nicotinate-nucleotide adenylyltransferase | ATP + H+ + Nicotinate D-ribonucleotide <-> Deamino-NAD+ + Diphosphate | cytosol | 2.7.7.18 | WP_091178288.1 | -
5'-nucleotidase (UMP) | H2O + UMP -> Phosphate + Uridine | periplasm | 3.1.3.5 | WP_091185620.1 | -
Nucleoside-triphosphatase (GTP) | GTP + H2O -> GDP + H+ + Phosphate | cytosol | 3.6.5.6 | WP_091178648.1 | -
Nucleoside triphosphate pyrophosphorylase (gtp) | GTP + H2O -> GMP + H+ + Diphosphate | cytosol | 3.6.1.8 | WP_091182846.1 | -
Nucleoside triphosphate pyrophosphorylase (atp) | ATP + H2O -> AMP + H+ + Diphosphate | cytosol | 3.6.1.8 | WP_091182846.1 | -
Nucleoside triphosphate tripolyhydrolase | GTP + H2O -> Guanosine + Inorganic triphosphate | cytosol | - | WP_091184423.1 | -
Ribonucleoside-diphosphate reductase (ADP) | ADP + Reduced thioredoxin -> DADP + H2O + Oxidized thioredoxin | cytosol | 1.17.4.1 | WP_091177357.1 or WP_091182219.1 or WP_091184488.1 | -
Deoxyadenylate kinase | ATP + DAMP <-> ADP + DADP | cytosol | 2.7.4.3 | WP_091177796.1 or WP_091185061.1 | -
Nucleoside-diphosphate kinase (ATP:dADP) | ATP + DADP <-> ADP + DATP | cytosol | 2.7.4.6 | WP_091178252.1 | -
Nucleoside triphosphate pyrophosphorylase (datp) | DATP + H2O -> DAMP + H+ + Diphosphate | cytosol | 3.6.1.19 | WP_091182457.1 or WP_091182846.1 | -
Ribonucleoside-diphosphate reductase (GDP) | GDP + Reduced thioredoxin -> DGDP + H2O + Oxidized thioredoxin | cytosol | 1.17.4.1 | WP_091177357.1 or WP_091182219.1 or WP_091184488.1 | -
Deoxyguanylate kinase (dGMP:ATP) | ATP + DGMP <-> ADP + DGDP | cytosol | 2.7.4.8 | WP_091179036.1 or WP_091179499.1 | -
Nucleoside-diphosphate kinase (ATP:dGDP) | ATP + DGDP <-> ADP + DGTP | cytosol | 2.7.4.6 | WP_091178252.1 | -
Nucleoside triphosphate pyrophosphorylase (dgtp) | DGTP + H2O -> DGMP + H+ + Diphosphate | cytosol | 3.6.1.19 | WP_091182846.1 | -
Nucleoside triphosphate tripolyhydrolase | DGTP + H2O -> Deoxyguanosine + Inorganic triphosphate | cytosol | 3.1.5.1 | WP_091184423.1 or WP_091186457.1 | -
Ribonucleoside-diphosphate reductase (UDP) | Reduced thioredoxin + UDP -> DUDP + H2O + Oxidized thioredoxin | cytosol | 1.17.4.1 | WP_091177357.1 or WP_091182219.1 or WP_091184488.1 | -
Ribonucleoside-triphosphate reductase (GTP) (flavodoxin) | GTP + Flavodoxin (reduced) - obsolete -> DGTP + H2O + Flavodoxin (oxidized) - obsolete | cytosol | - | - | -
Thymidine kinase (ATP:thymidine) | ATP + Thymidine -> ADP + DTMP + H+ | cytosol | 2.7.1.21 | WP_091181838.1 | -
Xanthosine hydrolase | H2O + Xanthosine -> D-Ribose + Xanthine | cytosol | 3.2.2.1 | WP_091185040.1 | -

Genes: WP_091183523.1, WP_091185364.1, WP_091177580.1, WP_091177960.1, WP_091183649.1, WP_091185061.1, WP_091177784.1, WP_091178958.1, WP_091186979.1, WP_091178541.1, WP_091177451.1, WP_091177873.1, WP_091177959.1, WP_091185361.1, WP_091179093.1, WP_091186842.1, WP_091177796.1, WP_091183939.1, WP_091179036.1, WP_091179499.1, WP_091177647.1, WP_091177660.1, WP_091177726.1, WP_091177955.1, WP_091177997.1, WP_091178065.1, WP_091177311.1, WP_091181838.1, WP_091185779.1, WP_091186950.1, WP_091178959.1, WP_091182788.1, WP_091181171.1, WP_091182792.1, WP_091182796.1, WP_091177231.1, WP_091185040.1, WP_091178252.1, WP_091178288.1, WP_091185620.1, WP_091178648.1, WP_091182846.1, WP_091178178.1, WP_091182457.1, WP_091184423.1, WP_091186457.1, WP_091179681.1, WP_091177984.1, WP_091177357.1, WP_091182219.1, WP_091184488.1, WP_091186024.1, WP_091178179.1, WP_091179770.1, WP_091177419.1, WP_091178218.1, WP_091178684.1, WP_091183516.1

Subsystem: Nucleotide Salvage Pathway